MapMan bin: Lipid metabolism > glycerolipid biosynthesis > phosphatidate
Species: Chlamydomonas reinhardtii
Database: MapMan bin assignment (PLAZA 5.0)
Identifier: 5.2.1
Parent bin: Lipid metabolism > glycerolipid biosynthesis
Child terms with annotated genes: Lipid metabolism > glycerolipid biosynthesis > phosphatidate > plastidial phosphatidate biosynthesis (4); Lipid metabolism > glycerolipid biosynthesis > phosphatidate > endoplasmic reticulum phosphatidate biosynthesis (1); Lipid metabolism > glycerolipid biosynthesis > phosphatidate > diacylglycerol kinase (2)

Lipid metabolism > glycerolipid biosynthesis > phosphatidate > plastidial phosphatidate biosynthesis (4):
CHLRE_02g143000v5, CHLRE_09g387763v5, CHLRE_09g398289v5, CHLRE_12g511150v5

Lipid metabolism > glycerolipid biosynthesis > phosphatidate > endoplasmic reticulum phosphatidate biosynthesis (1):
CHLRE_06g273250v5

Lipid metabolism > glycerolipid biosynthesis > phosphatidate > diacylglycerol kinase (2):
CHLRE_07g312400v5 CHLRE_07g325550v5
